L-isoleucine biosynthesis in Streptomyces cadmiisoli

Class: Amino-acid biosynthesis. Proteins placed by automatic annotation (unreviewed entries).

Sub-pathway: 2-oxobutanoate from pyruvate
Step 1 of 3: (R)-citramalate synthase (EC 2.3.3.21). Genes: DN051_12625 (A0A2Z4IWE3), DN051_42355 (A0A2Z4JEK9)
  pyruvate + acetyl-CoA + H2O = (3R)-citramalate + CoA + H(+) [RHEA:19045]

Sub-pathway: L-isoleucine from 2-oxobutanoate
Step 1 of 4: acetolactate synthase (EC 2.2.1.6). Genes: DN051_12720 (A0A2Z4IXC1), DN051_12715 (A0A2Z4IXQ1)
  2 pyruvate + H(+) = (2S)-2-acetolactate + CO2 [RHEA:25249]
Step 2 of 4: ketol-acid reductoisomerase (NADP(+)) (EC 1.1.1.86); ketol-acid reductoisomerase [NAD(P)(+)] (EC 1.1.1.383). Genes: ilvC (DN051_12710, A0A2Z4IX75)
  (2R)-2,3-dihydroxy-3-methylbutanoate + NADP(+) = (2S)-2-acetolactate + NADPH + H(+) [RHEA:22068]
  (2R,3R)-2,3-dihydroxy-3-methylpentanoate + NADP(+) = (S)-2-ethyl-2-hydroxy-3-oxobutanoate + NADPH + H(+) [RHEA:13493]
Step 3 of 4: dihydroxy-acid dehydratase (EC 4.2.1.9). Genes: ilvD (DN051_17925, A0A2Z4IZA5)
  (2R)-2,3-dihydroxy-3-methylbutanoate = 3-methyl-2-oxobutanoate + H2O [RHEA:24809]
  (2R,3R)-2,3-dihydroxy-3-methylpentanoate = (S)-3-methyl-2-oxopentanoate + H2O [RHEA:27694]
Step 4 of 4: branched-chain-amino-acid transaminase (EC 2.6.1.42). Genes: DN051_12655 (A0A2Z4IX65)
  L-isoleucine + 2-oxoglutarate = (S)-3-methyl-2-oxopentanoate + L-glutamate [RHEA:24801]
  L-valine + 2-oxoglutarate = 3-methyl-2-oxobutanoate + L-glutamate [RHEA:24813]
  L-leucine + 2-oxoglutarate = 4-methyl-2-oxopentanoate + L-glutamate [RHEA:18321]
